D-alanine biosynthesis in Methylobacterium aquaticum

Class: Amino-acid biosynthesis. Proteins placed by automatic annotation (unreviewed entries).

Sub-pathway: D-alanine from L-alanine
Step 1 of 1: alanine racemase (EC 5.1.1.1). Genes: alr (Maq22A_c08930, A0A0C6FIZ3), alr (VP06_15825, A0A0J6V496)
  L-alanine = D-alanine [RHEA:20249]
